# Phenylalanine, tyrosine and tryptophan biosynthesis - Acetobacter tropicalis
KEGG pathway ato00400
Organism: Acetobacter tropicalis (Prokaryotes > Bacteria > Alphaproteobacteria > Acetobacter)
Projected from a reference pathway through KEGG orthologs, so not all of it need apply to this organism.
Class: Metabolism > Amino acid metabolism

Shikimate pathway, phosphoenolpyruvate + erythrose-4P => chorismate (module M00022, complete in this genome):
Step 1: Phosphoenolpyruvate + D-Erythrose 4-phosphate => 2-Dehydro-3-deoxy-D-arabino-heptonate 7-phosphate. Phosphoenolpyruvate + D-Erythrose 4-phosphate + H2O <=> 2-Dehydro-3-deoxy-D-arabino-heptonate 7-phosphate + Orthophosphate (R01826, EC 2.5.1.54). Catalysed by 3-deoxy-7-phosphoheptulonate synthase: CIW82_09200.
Step 2: 2-Dehydro-3-deoxy-D-arabino-heptonate 7-phosphate => 3-Dehydroquinate. 2-Dehydro-3-deoxy-D-arabino-heptonate 7-phosphate <=> 3-Dehydroquinate + Orthophosphate (R03083, EC 4.2.3.4). Catalysed by shikimate kinase / 3-dehydroquinate synthase: CIW82_10745.
Step 3: 3-Dehydroquinate <=> 3-Dehydroshikimate. 3-Dehydroquinate <=> 3-Dehydroshikimate + H2O (R03084, EC 4.2.1.10). Catalysed by 3-dehydroquinate dehydratase II: aroQ (CIW82_05790).
Step 4: 3-Dehydroshikimate <=> Shikimate. Shikimate + NADP+ <=> 3-Dehydroshikimate + NADPH + H+ (R02413, EC 1.1.1.25). Catalysed by shikimate dehydrogenase: CIW82_10980.
Step 5: Shikimate => Shikimate 3-phosphate. ATP + Shikimate <=> ADP + Shikimate 3-phosphate (R02412, EC 2.7.1.71). Catalysed by shikimate kinase / 3-dehydroquinate synthase: CIW82_10745.
Step 6: Shikimate 3-phosphate <=> 5-O-(1-Carboxyvinyl)-3-phosphoshikimate. Phosphoenolpyruvate + Shikimate 3-phosphate <=> Orthophosphate + 5-O-(1-Carboxyvinyl)-3-phosphoshikimate (R03460, EC 2.5.1.19). Catalysed by 3-phosphoshikimate 1-carboxyvinyltransferase: aroA (CIW82_04545).
Step 7: 5-O-(1-Carboxyvinyl)-3-phosphoshikimate => Chorismate. 5-O-(1-Carboxyvinyl)-3-phosphoshikimate <=> Chorismate + Orthophosphate (R01714, EC 4.2.3.5). Catalysed by chorismate synthase: CIW82_12640.

Tryptophan biosynthesis, chorismate => tryptophan (module M00023, complete in this genome):
Step 1: Chorismate => Anthranilate. Chorismate + Ammonia <=> Anthranilate + Pyruvate + H2O (R00985, EC 4.1.3.27). Catalysed by anthranilate synthase component I: trpE (CIW82_13010); anthranilate synthase component II: CIW82_13005. Alternatively: Chorismate + L-Glutamine <=> Anthranilate + Pyruvate + L-Glutamate (R00986, EC 4.1.3.27). Catalysed by anthranilate synthase component I: trpE; anthranilate synthase component II: CIW82_13005.
Step 2: Anthranilate <=> N-(5-Phospho-D-ribosyl)anthranilate. N-(5-Phospho-D-ribosyl)anthranilate + Diphosphate <=> Anthranilate + 5-Phospho-alpha-D-ribose 1-diphosphate (R01073, EC 2.4.2.18). Catalysed by anthranilate phosphoribosyltransferase: trpD (CIW82_13000).
Step 3: N-(5-Phospho-D-ribosyl)anthranilate <=> 1-(2-Carboxyphenylamino)-1-deoxy-D-ribulose 5-phosphate (R03509, EC 5.3.1.24). Catalysed by phosphoribosylanthranilate isomerase: CIW82_05755.
Step 4: 1-(2-Carboxyphenylamino)-1-deoxy-D-ribulose 5-phosphate <=> Indoleglycerol phosphate. 1-(2-Carboxyphenylamino)-1-deoxy-D-ribulose 5-phosphate <=> Indoleglycerol phosphate + CO2 + H2O (R03508, EC 4.1.1.48). Catalysed by indole-3-glycerol phosphate synthase: CIW82_12995.
Step 5: Indoleglycerol phosphate <=> L-Tryptophan. L-Serine + Indoleglycerol phosphate <=> L-Tryptophan + D-Glyceraldehyde 3-phosphate + H2O (R02722, EC 4.2.1.20). Catalysed by tryptophan synthase alpha chain: CIW82_02500; tryptophan synthase beta chain: trpB (CIW82_02505).

Phenylalanine biosynthesis, chorismate => phenylpyruvate => phenylalanine (module M00024, partly present):
Step 1: Chorismate <=> Prephenate (R01715, EC 5.4.99.5). Catalysed by chorismate mutase: CIW82_12190.
Step 2: Prephenate => Phenylpyruvate. Prephenate <=> Phenylpyruvate + H2O + CO2 (R01373, EC 4.2.1.51). Catalysed by prephenate dehydratase: CIW82_12830.
Step 3: Phenylpyruvate <=> L-Phenylalanine. L-Phenylalanine + 2-Oxoglutarate <=> Phenylpyruvate + L-Glutamate (R00694, EC 2.6.1.1, 2.6.1.9). Catalysed by aspartate aminotransferase: CIW82_08935, CIW82_08940, CIW82_15065; aspartate aminotransferase: CIW82_05405; histidinol-phosphate aminotransferase: CIW82_17890.

Tyrosine biosynthesis, chorismate => HPP => tyrosine (module M00025, partly present):
Step 1: Chorismate <=> Prephenate. Reaction R01715 (CIW82_12190), as in step 1 of module M00024.
Step 2: Prephenate <=> 3-(4-Hydroxyphenyl)pyruvate. Prephenate + NAD+ <=> 3-(4-Hydroxyphenyl)pyruvate + CO2 + NADH + H+ (R01728, EC 1.3.1.12). Catalysed by cyclohexadieny/prephenate dehydrogenase: CIW82_01555; prephenate dehydrogenase: CIW82_17625.
Step 3: 3-(4-Hydroxyphenyl)pyruvate <=> L-Tyrosine. L-Tyrosine + 2-Oxoglutarate <=> 3-(4-Hydroxyphenyl)pyruvate + L-Glutamate (R00734, EC 2.6.1.1, 2.6.1.9). Catalysed by aspartate aminotransferase: CIW82_08935, CIW82_08940, CIW82_15065; aspartate aminotransferase: CIW82_05405; histidinol-phosphate aminotransferase: CIW82_17890.

Further reactions:
L-Arogenate => L-Tyrosine. L-Arogenate + NAD+ <=> L-Tyrosine + CO2 + NADH + H+ (R00732, EC 1.3.1.43). Catalysed by cyclohexadieny/prephenate dehydrogenase: CIW82_01555.
L-Arogenate => L-Phenylalanine. L-Arogenate <=> L-Phenylalanine + H2O + CO2 (R00691, EC 4.2.1.51). Catalysed by prephenate dehydratase: CIW82_12830.
Shikimate <=> 3-Dehydroshikimate. Shikimate + PQQ <=> 3-Dehydroshikimate + PQQH2 (R02415, EC 1.1.5.8). Catalysed by quinate dehydrogenase (quinone): CIW82_02005.
Indoleglycerol phosphate <=> Indole. Indoleglycerol phosphate <=> Indole + D-Glyceraldehyde 3-phosphate (R02340, EC 4.2.1.20). Catalysed by tryptophan synthase alpha chain: CIW82_02500; tryptophan synthase beta chain: trpB.
Indole => L-Tryptophan. L-Serine + Indole <=> L-Tryptophan + H2O (R00674, EC 4.2.1.20). Catalysed by tryptophan synthase alpha chain: CIW82_02500; tryptophan synthase beta chain: trpB.
Quinate <=> 3-Dehydroquinate. Quinate + PQQ <=> PQQH2 + 3-Dehydroquinate (R01873, EC 1.1.5.8). Catalysed by quinate dehydrogenase (quinone): CIW82_02005.

Modules complete in this genome:
Shikimate pathway, phosphoenolpyruvate + erythrose-4P => chorismate (M00022)
Tryptophan biosynthesis, chorismate => tryptophan (M00023)
